# Protein translocation > nucleus > nucleocytoplasmic transport > RAN GTPase cycle > Ran-activation accessory protein (RanBP1)

Organism: Cucumis sativus
Source: MapMan bin assignment (MapMan store resource 536)

Genes assigned to this bin (2):
- csav3_1g036360
- csav3_1g036350

Identifier: 23.5.2.3.3
Parent bin: Protein translocation > nucleus > nucleocytoplasmic transport > RAN GTPase cycle
